Glycine biosynthesis in Halalkalibacter krulwichiae

Class: Amino-acid biosynthesis. Proteins placed by automatic annotation (unreviewed entries).

Sub-pathway: glycine from L-serine
Step 1 of 1: glycine hydroxymethyltransferase (EC 2.1.2.1). Genes: glyA (BkAM31D_24435, A0A1X9MN70)
  (6R)-5,10-methylene-5,6,7,8-tetrahydrofolate + glycine + H2O = (6S)-5,6,7,8-tetrahydrofolate + L-serine [RHEA:15481]
